Organism: Diplocarpon coronariae. Proteins placed by automatic annotation (unreviewed entries).

Sub-pathway: L-glutamate from L-proline
Step 2 of 2: L-glutamate gamma-semialdehyde dehydrogenase (EC 1.2.1.88). Genes: B2J93_4720 (A0A218Z2K5), B2J93_910 (A0A218ZDH2)
  L-glutamate 5-semialdehyde + NAD(+) + H2O = L-glutamate + NADH + 2 H(+) [RHEA:30235]

Pathway: L-proline degradation into L-glutamate (amino-acid degradation) in Diplocarpon coronariae.
